Organism: Chlamydomonas reinhardtii
Source: MapMan bin assignment (PLAZA 5.0)

Genes assigned to this bin (1):
- CHLRE_03g151850v5 (uncharacterized protein)

MapMan bin: Lipid metabolism > lipid droplet-associated activities > associated factor (OBAP)
Identifier: 5.9.7
Parent bin: Lipid metabolism > lipid droplet-associated activities
